# Protein modification > hydroxylation

Organism: Glycine max
Source: MapMan bin assignment (PLAZA 5.0)

Protein modification > hydroxylation > prolyl hydroxylase (23):
LOC100527885, LOC100820606, LOC100775302, LOC100806046, LOC100819289, LOC100816628, LOC100782154, LOC100794585, LOC100804652, LOC100783075, LOC100818586, LOC100775928, LOC100813618, LOC100798201, LOC100805097, LOC100818794, LOC100796794, LOC100811904, LOC100795761, LOC100811068, LOC100820384, LOC100809996, LOC100776115

Identifier: 18.9
Parent bin: Protein modification
Child terms with annotated genes: Protein modification > hydroxylation > prolyl hydroxylase (23)
